Bacterial secretion system - Paludibacterium flexuosum
KEGG pathway pflx03070
Organism: Paludibacterium flexuosum (Prokaryotes > Bacteria > Betaproteobacteria > Paludibacterium)
The steps and any description are KEGG's general ones. This genome's genes are matched to them by orthology.
Only part of this genome's gene assignments is listed here.
Class: Environmental Information Processing > Membrane transport

Genes
  gspE (THUN1379_28410): general secretion pathway protein E [K02454; EC 7.4.2.8]
  gspG_2 (THUN1379_28430): general secretion pathway protein G [K02456]
  secY (THUN1379_18340): preprotein translocase subunit SecY [K03076]
